GDP-L-fucose biosynthesis via de novo pathway in Saccharicrinis carchari

Class: Nucleotide-sugar biosynthesis. Proteins placed by automatic annotation (unreviewed entries).

Sub-pathway: GDP-L-fucose from GDP-alpha-D-mannose
Step 2 of 2: GDP-L-fucose synthase (EC 1.1.1.271). Genes: fcl (SAMN06265379_101751, A0A521B6K9)
  GDP-beta-L-fucose + NADP(+) = GDP-4-dehydro-alpha-D-rhamnose + NADPH + H(+) [RHEA:18885]
